Metabolic network rhea_BACAN of Bacillus anthracis: one group of reactions.

- inorganic diphosphatase: diphosphate + H2O <=> H(+) + 2 phosphate [generic compartment 1]. Genes: BAS2635 or BAS5010
- XTP/dITP diphosphatase: diphosphate + dIMP + H(+) <=> dITP + H2O [generic compartment 1]. Genes: BAS4376
- phosphoribosyl-ATP diphosphatase: diphosphate + H(+) + 1-(5-phospho-beta-D-ribosyl)-5'-AMP <=> 1-(5-phospho-beta-D-ribosyl)-ATP + H2O [generic compartment 1]. Genes: BAS1323
- ADP + H(+) + phosphate <=> ATP + H2O [generic compartment 1]. Genes: BAS1061 or BAS0233 or BAS4315 or BAS1419
- nucleoside-triphosphate phosphatase: a ribonucleoside 5'-triphosphate + H2O <=> a ribonucleoside 5'-diphosphate + phosphate [generic compartment 1]. Genes: BAS0495
- nucleoside diphosphate phosphatase: a ribonucleoside 5'-diphosphate + H2O <=> a ribonucleoside 5'-phosphate + phosphate [generic compartment 1]. Genes: BAS0495
- GDP + H(+) + phosphate <=> GTP + H2O [generic compartment 1]. Genes: BAS4218 or BXA0067
- XTP/dITP diphosphatase: XTP + H2O <=> XMP + diphosphate + H(+) [generic compartment 1]. Genes: BAS4376
- nucleotide diphosphatase: UTP + H2O <=> diphosphate + UMP + H(+) [generic compartment 1]. Genes: BAS4352
- XTP/dITP diphosphatase: IMP + diphosphate + H(+) <=> ITP + H2O [generic compartment 1]. Genes: BAS4376
- bis(5'-nucleosyl)-tetraphosphatase (asymmetrical): GMP + GTP + 2 H(+) <=> P(1),P(4)-bis(5'-guanosyl) tetraphosphate + H2O [generic compartment 1]. Genes: BAS1124
- undecaprenyl-diphosphate phosphatase: di-trans,octa-cis-undecaprenyl diphosphate + H2O <=> di-trans,octa-cis-undecaprenyl phosphate + H(+) + phosphate [generic compartment 1]. Genes: BAS0269 or BAS1296 or BAS0649
- nucleotide diphosphatase: diphosphate + H(+) + dTMP <=> dTTP + H2O [generic compartment 1]. Genes: BAS4352

Group: Hydrolases: acting on acid anhydrides (EC 3.6)
